RNA processing > pre-mRNA splicing > spliceosome assembly and disassembly > RNA helicase activities > RNA helicase (Brr2)
Petunia axillaris, MapMan bin assignment (PLAZA 5.0)

Identifier: 16.2.7.1.4
Parent bin: RNA processing > pre-mRNA splicing > spliceosome assembly and disassembly > RNA helicase activities

Genes assigned to this bin (2):
- Peaxi162Scf00013g00069
- Peaxi162Scf00064g01426
